Inositol phosphate metabolism - Bacteroides parvus
KEGG pathway bhum00562
Organism: Bacteroides parvus (Prokaryotes > Bacteria > Bacteroidota > Bacteroides)
The steps and any description are KEGG's general ones. This genome's genes are matched to them by orthology.
Class: Metabolism > Carbohydrate metabolism

[Reactions]
* 1D-myo-Inositol 3-phosphate => myo-Inositol. 1D-myo-Inositol 3-phosphate + H2O <=> myo-Inositol + Orthophosphate (R01187, EC 3.1.3.25). Catalysed by myo-inositol-1(or 4)-monophosphatase: JXR92_002890.
* Inositol 1-phosphate => myo-Inositol. Inositol 1-phosphate + H2O <=> myo-Inositol + Orthophosphate (R01185, EC 3.1.3.25). Catalysed by myo-inositol-1(or 4)-monophosphatase: JXR92_002890.
* 1D-myo-Inositol 3-phosphate => 1-Phosphatidyl-1D-myo-inositol 3-phosphate. 1D-myo-Inositol 3-phosphate + CDP-diacylglycerol <=> 1-Phosphatidyl-1D-myo-inositol 3-phosphate + CMP (R13328, EC 2.7.8.-). Catalysed by phosphatidylinositol phosphate synthase: JXR92_009660.
* myo-Inositol 4-phosphate => myo-Inositol. myo-Inositol 4-phosphate + H2O <=> myo-Inositol + Orthophosphate (R01186, EC 3.1.3.25). Catalysed by myo-inositol-1(or 4)-monophosphatase: JXR92_002890.
* D-Glucose 6-phosphate <=> 1D-myo-Inositol 3-phosphate (R07324, EC 5.5.1.4). Catalysed by myo-inositol-1-phosphate synthase: JXR92_009645.

[Other genes on the map]
* JXR92_000340: phosphatidylinositol-specific phospholipase
